Organism: Scedosporium apiospermum. Proteins placed by automatic annotation (unreviewed entries).

Other members. Genes: SAPIO_CDS7375 (A0A084G1S0)

Pathway: protoheme biosynthesis (porphyrin-containing compound metabolism) in Scedosporium apiospermum.
